Glycine, serine and threonine metabolism - Nostoc piscinale
KEGG pathway npz00260
Organism: Nostoc piscinale (Prokaryotes > Bacteria > Cyanobacteriota > Nostoc)
The steps and any description are KEGG's general ones. This genome's genes are matched to them by orthology.
Only part of this genome's gene assignments is listed here.
Class: Metabolism > Amino acid metabolism

## Reactions
* O-Phospho-L-homoserine => L-Threonine. O-Phospho-L-homoserine + H2O <=> L-Threonine + Orthophosphate (R01466, EC 4.2.3.1). Catalysed by threonine synthase: ACX27_15470.
* Glycine <=> L-Serine. 5,10-Methylenetetrahydrofolate + Glycine + H2O <=> Tetrahydrofolate + L-Serine (R00945, EC 2.1.2.1). Catalysed by glycine hydroxymethyltransferase: glyA (ACX27_02050).
* L-Serine => Pyruvate. L-Serine <=> Pyruvate + Ammonia (R00220, EC 4.3.1.19). Catalysed by threonine dehydratase: ACX27_25465.
* 3-Phospho-D-glycerate <=> 3-Phosphonooxypyruvate. 3-Phospho-D-glycerate + NAD+ <=> 3-Phosphonooxypyruvate + NADH + H+ (R01513, EC 1.1.1.95). Catalysed by D-3-phosphoglycerate dehydrogenase / 2-oxoglutarate reductase: ACX27_16460.
* Aminoacetone => Methylglyoxal. Aminoacetone + H2O + Oxygen <=> Methylglyoxal + Ammonia + Hydrogen peroxide (R02529, EC 1.4.3.21). Catalysed by primary-amine oxidase: ACX27_05060.
* Glycine <=> Glyoxylate. Glycine + 2-Oxoglutarate <=> Glyoxylate + L-Glutamate (R00372, EC 2.6.1.44). Catalysed by alanine-glyoxylate transaminase / serine-glyoxylate transaminase / serine-pyruvate transaminase: ACX27_27815.
* L-Threonine => 2-Oxobutanoate. L-Threonine <=> 2-Oxobutanoate + Ammonia (R00996, EC 4.3.1.19). Catalysed by threonine dehydratase: ACX27_25465.
* L-Serine <=> Hydroxypyruvate. L-Serine + Pyruvate <=> Hydroxypyruvate + L-Alanine (R00585, EC 2.6.1.51). Catalysed by alanine-glyoxylate transaminase / serine-glyoxylate transaminase / serine-pyruvate transaminase: ACX27_27815.
* L-Serine <=> Glycine. L-Serine + Glyoxylate <=> Hydroxypyruvate + Glycine (R00588, EC 2.6.1.45). Catalysed by alanine-glyoxylate transaminase / serine-glyoxylate transaminase / serine-pyruvate transaminase: ACX27_27815.
